MapMan bin: Protein modification > glycosylation > N-linked glycosylation > dolichol-phosphate-linked oligosaccharide precursor assembly > alpha-1,2 glucosyltransferase (ALG10)
Species: Phyllostachys edulis
Database: MapMan bin assignment (PLAZA 5.0)
Identifier: 18.1.1.4.11
Parent bin: Protein modification > glycosylation > N-linked glycosylation > dolichol-phosphate-linked oligosaccharide precursor assembly

Genes assigned to this bin (3):
- PH02Gene24467
- PH02Gene06633
- PH02Gene24466
